Chlorocyclohexane and chlorobenzene degradation - Devosia salina
KEGG pathway dsal00361
Organism: Devosia salina (Prokaryotes > Bacteria > Alphaproteobacteria > Devosia)
Projected from a reference pathway through KEGG orthologs, so not all of it need apply to this organism.
Class: Metabolism > Xenobiotics biodegradation and metabolism

Reactions
  Chloroacetic acid => Glycolate. Chloroacetic acid + H2O <=> Glycolate + Hydrochloric acid (R05287, EC 3.8.1.2). Catalysed by 2-haloacid dehalogenase: K1X15_01980.
  4-Chlorocatechol => 5-Chloro-2-hydroxymuconic semialdehyde. 4-Chlorocatechol + Oxygen <=> 5-Chloro-2-hydroxymuconic semialdehyde (R05406, EC 1.13.11.2). Catalysed by catechol 2,3-dioxygenase: K1X15_01300.
